Citrulline-nitric oxide cycle

Organism: Cannabis sativa subsp. indica
Source: Plant Reactome R-CSK-5633340; GO: nitric oxide biosynthetic process (GO:0006809)

Inferred computationally, by protein orthology, from the curated rice pathway; names of forms and residue numbers follow that pathway's proteins.

Parent pathway: Amino acid metabolism

Steps, following the curated links (steps without a link are placed after those that make their inputs):

(1) L-arginine+NADPH+H++oxygen->L-citrulline+nitric oxide+NADP++H2O
Equation: L-Arg + NADPH + H+ + O2 → L-Cit + NO + NADP+ + H2O
Location: plastid stroma
Enzyme or catalyst: PK20579.1, nitric-oxide synthase activity (EC 1.14.13.39)
Where:
  L-Arg = L-argininium(1+)
  L-Cit = L-citrulline zwitterion
  NO = nitric oxide

(2) Conversion of L-citrulline to L-argininosuccinate
Equation: L-Asp + L-Cit + ATP → N-(L-Arginino)succinate + PPi + adenosine 5'-monophosphate
Location: plastid stroma
Enzyme or catalyst: Homologues of argininosuccinate synthase, argininosuccinate synthase activity (EC 6.3.4.5)
Where:
  L-Asp = L-aspartate(1-)
  N-(L-Arginino)succinate = (N(omega)-L-arginino)succinate(1-)
  Homologues of argininosuccinate synthase = any of PK08061.1, PK07047.1, PK03645.1
Follows, from another pathway: Conversion of L-Ornithine to L-citrulline (in Arginine biosynthesis)
Next: step 3

(3) Synthesis of Arginine from L-argininosuccinate
Equation: N-(L-Arginino)succinate → L-Arg + FUMA
Location: plastid stroma
Enzyme or catalyst: PK07682.1, argininosuccinate lyase activity (EC 4.3.2.1)
Where:
  FUMA = fumarate(1-)
Leads on, in another pathway, to: arginase (in Citrulline biosynthesis); Conversion of arginine to ornithine (in Arginine degradation)

Participating genes (5): PK03645.1, PK07047.1, PK07682.1, PK08061.1, PK20579.1